A KEGG organism pathway
Organism: Microlunatus elymi (Prokaryotes > Bacteria > Actinomycetota > Microlunatus)
Genes are placed on KEGG's reference pathway by orthology. The organism may not use every step.
Only part of this genome's gene assignments is listed here.

## Reactions
4-Methyl-2-oxopentanoate + Thiamin diphosphate => 3-Methyl-1-hydroxybutyl-ThPP. 4-Methyl-2-oxopentanoate + Thiamin diphosphate <=> 3-Methyl-1-hydroxybutyl-ThPP + CO2 (R07601, EC 1.2.4.4). Catalysed by 2-oxoisovalerate dehydrogenase E1 component subunit alpha: pdhA (FOE78_00640); 2-oxoisovalerate dehydrogenase E1 component: FOE78_06895.
3-Methyl-1-hydroxybutyl-ThPP + Enzyme N6-(lipoyl)lysine <=> [Dihydrolipoyllysine-residue (2-methylpropanoyl)transferase] S-(3-methylbutanoyl)dihydrolipoyllysine + Thiamin diphosphate (R07602, EC 1.2.4.4). Catalysed by 2-oxoisovalerate dehydrogenase E1 component subunit alpha: pdhA; 2-oxoisovalerate dehydrogenase E1 component: FOE78_06895.
[Dihydrolipoyllysine-residue (2-methylpropanoyl)transferase] S-(3-methylbutanoyl)dihydrolipoyllysine => 3-Methylbutanoyl-CoA + Enzyme N6-(dihydrolipoyl)lysine. 3-Methylbutanoyl-CoA + Enzyme N6-(dihydrolipoyl)lysine <=> CoA + [Dihydrolipoyllysine-residue (2-methylpropanoyl)transferase] S-(3-methylbutanoyl)dihydrolipoyllysine (R04097, EC 2.3.1.168). Catalysed by 2-oxoisovalerate dehydrogenase E2 component (dihydrolipoyl transacylase): FOE78_00630.
Enzyme N6-(dihydrolipoyl)lysine => Enzyme N6-(lipoyl)lysine. Enzyme N6-(dihydrolipoyl)lysine + NAD+ <=> Enzyme N6-(lipoyl)lysine + NADH + H+ (R07618, EC 1.8.1.4). Catalysed by dihydrolipoyl dehydrogenase: lpdA (FOE78_13855), lpdA (FOE78_18780).
(S)-Methylmalonyl-CoA <=> (R)-Methylmalonyl-CoA. (R)-Methylmalonyl-CoA <=> (S)-Methylmalonyl-CoA (R02765, EC 5.1.99.1). Catalysed by methylmalonyl-CoA/ethylmalonyl-CoA epimerase: mce (FOE78_14860).
3-Methyl-2-oxobutanoic acid + Thiamin diphosphate => 2-Methyl-1-hydroxypropyl-ThPP. 3-Methyl-2-oxobutanoic acid + Thiamin diphosphate <=> 2-Methyl-1-hydroxypropyl-ThPP + CO2 (R07599, EC 1.2.4.4). Catalysed by 2-oxoisovalerate dehydrogenase E1 component subunit alpha: pdhA; 2-oxoisovalerate dehydrogenase E1 component: FOE78_06895.
2-Methyl-1-hydroxypropyl-ThPP + Enzyme N6-(lipoyl)lysine <=> [Dihydrolipoyllysine-residue (2-methylpropanoyl)transferase] S-(2-methylpropanoyl)dihydrolipoyllysine + Thiamin diphosphate (R07600, EC 1.2.4.4). Catalysed by 2-oxoisovalerate dehydrogenase E1 component subunit alpha: pdhA; 2-oxoisovalerate dehydrogenase E1 component: FOE78_06895.
(S)-3-Methyl-2-oxopentanoic acid + Thiamin diphosphate => 2-Methyl-1-hydroxybutyl-ThPP. (S)-3-Methyl-2-oxopentanoic acid + Thiamin diphosphate <=> 2-Methyl-1-hydroxybutyl-ThPP + CO2 (R07603, EC 1.2.4.4). Catalysed by 2-oxoisovalerate dehydrogenase E1 component subunit alpha: pdhA; 2-oxoisovalerate dehydrogenase E1 component: FOE78_06895.
Enzyme N6-(lipoyl)lysine + 2-Methyl-1-hydroxybutyl-ThPP => [Dihydrolipoyllysine-residue (2-methylpropanoyl)transferase] S-(2-methylbutanoyl)dihydrolipoyllysine + Thiamin diphosphate. 2-Methyl-1-hydroxybutyl-ThPP + Enzyme N6-(lipoyl)lysine <=> [Dihydrolipoyllysine-residue (2-methylpropanoyl)transferase] S-(2-methylbutanoyl)dihydrolipoyllysine + Thiamin diphosphate (R07604, EC 1.2.4.4). Catalysed by 2-oxoisovalerate dehydrogenase E1 component subunit alpha: pdhA; 2-oxoisovalerate dehydrogenase E1 component: FOE78_06895.
[Dihydrolipoyllysine-residue (2-methylpropanoyl)transferase] S-(2-methylbutanoyl)dihydrolipoyllysine => (S)-2-Methylbutanoyl-CoA + Enzyme N6-(dihydrolipoyl)lysine. (S)-2-Methylbutanoyl-CoA + Enzyme N6-(dihydrolipoyl)lysine <=> CoA + [Dihydrolipoyllysine-residue (2-methylpropanoyl)transferase] S-(2-methylbutanoyl)dihydrolipoyllysine (R03174, EC 2.3.1.168). Catalysed by 2-oxoisovalerate dehydrogenase E2 component (dihydrolipoyl transacylase): FOE78_00630.
2-Methylacetoacetyl-CoA => Propanoyl-CoA + Acetyl-CoA. Propanoyl-CoA + Acetyl-CoA <=> CoA + 2-Methylacetoacetyl-CoA (R00927, EC 2.3.1.16). Catalysed by acetyl-CoA acyltransferase: FOE78_02385, FOE78_12590.
Acetyl-CoA <=> Acetoacetyl-CoA. 2 Acetyl-CoA <=> CoA + Acetoacetyl-CoA (R00238, EC 2.3.1.16, 2.3.1.9). Catalysed by acetyl-CoA C-acetyltransferase: FOE78_14855; acetyl-CoA acyltransferase: FOE78_02385, FOE78_12590.
[Dihydrolipoyllysine-residue (2-methylpropanoyl)transferase] S-(2-methylpropanoyl)dihydrolipoyllysine => 2-Methylpropanoyl-CoA + Enzyme N6-(dihydrolipoyl)lysine. 2-Methylpropanoyl-CoA + Enzyme N6-(dihydrolipoyl)lysine <=> CoA + [Dihydrolipoyllysine-residue (2-methylpropanoyl)transferase] S-(2-methylpropanoyl)dihydrolipoyllysine (R02662, EC 2.3.1.168). Catalysed by 2-oxoisovalerate dehydrogenase E2 component (dihydrolipoyl transacylase): FOE78_00630.
(S)-Methylmalonate semialdehyde => Methylmalonate. (S)-Methylmalonate semialdehyde + NAD+ + H2O <=> Methylmalonate + NADH + H+ (R03869, EC 1.2.1.3). Catalysed by aldehyde dehydrogenase (NAD+): FOE78_06850.

Name of this pathway: Valine, leucine and isoleucine degradation - Microlunatus elymi
KEGG pathway mik00280
Class: Metabolism > Amino acid metabolism
